Organism: Andreprevotia lacus DSM 23236. Proteins placed by automatic annotation (unreviewed entries).

Member: preQ1 synthase (EC 1.7.1.13). Genes: queF (SAMN02745857_02193, A0A1W1XPQ8)
  7-aminomethyl-7-carbaguanine + 2 NADP(+) = 7-cyano-7-carbaguanine + 2 NADPH + 3 H(+) [RHEA:13409]
Member: tRNA-guanosine(34) preQ1 transglycosylase (EC 2.4.2.29). Genes: tgt (SAMN02745857_01842, A0A1W1XK67)
  7-aminomethyl-7-carbaguanine + guanosine(34) in tRNA = 7-aminomethyl-7-carbaguanosine(34) in tRNA + guanine [RHEA:24104]
Member: S-adenosylmethionine:tRNA ribosyltransferase-isomerase (EC 2.4.99.17). Genes: queA (SAMN02745857_01838, A0A1W1XLA8)
  7-aminomethyl-7-carbaguanosine(34) in tRNA + S-adenosyl-L-methionine = epoxyqueuosine(34) in tRNA + adenine + L-methionine + 2 H(+) [RHEA:32155]
Member: epoxyqueuosine reductase (EC 1.17.99.6). Genes: queG (SAMN02745857_01897, A0A1W1XKS4)
  epoxyqueuosine(34) in tRNA + AH2 = queuosine(34) in tRNA + A + H2O [RHEA:32159]

Pathway: tRNA-queuosine biosynthesis (trna modification) in Andreprevotia lacus DSM 23236.
